NAD(+) biosynthesis in Sulfitobacter delicatus

Class: Cofactor biosynthesis. Proteins placed by automatic annotation (unreviewed entries).

Sub-pathway: iminoaspartate from L-aspartate (oxidase route)
Step 1 of 1: L-aspartate oxidase (EC 1.4.3.16). Genes: SAMN04489759_101560 (A0A1G7J3E3)
  L-aspartate + O2 = iminosuccinate + H2O2 [RHEA:25876]

Sub-pathway: nicotinate D-ribonucleotide from nicotinate
Step 1 of 1: nicotinate phosphoribosyltransferase (EC 6.3.4.21). Genes: pncB (SAMN04489759_101307, A0A1G7I5V9)
  5-phospho-alpha-D-ribose 1-diphosphate + nicotinate + ATP + H2O = nicotinate beta-D-ribonucleotide + ADP + phosphate + diphosphate [RHEA:36163]

Sub-pathway: quinolinate from L-kynurenine
Step 2 of 3: kynureninase (EC 3.7.1.3). Genes: kynU (SAMN04489759_103295, A0A1G7PD92)
  3-hydroxy-L-kynurenine + H2O = 3-hydroxyanthranilate + L-alanine + H(+) [RHEA:25143]
  L-kynurenine + H2O = anthranilate + L-alanine + H(+) [RHEA:16813]

Sub-pathway: quinolinate from iminoaspartate
Step 1 of 1: quinolinate synthase (EC 2.5.1.72). Genes: nadA (SAMN04489759_101561, A0A1G7J3G8)
  iminosuccinate + dihydroxyacetone phosphate = quinolinate + phosphate + 2 H2O + H(+) [RHEA:25888]

Sub-pathway: nicotinate D-ribonucleotide from quinolinate
Step 1 of 1: nicotinate-nucleotide diphosphorylase (carboxylating) (EC 2.4.2.19). Genes: SAMN04489759_101559 (A0A1G7J399)
  nicotinate beta-D-ribonucleotide + CO2 + diphosphate = quinolinate + 5-phospho-alpha-D-ribose 1-diphosphate + 2 H(+) [RHEA:12733]

Sub-pathway: deamido-NAD(+) from nicotinate D-ribonucleotide
Step 1 of 1: nicotinate-nucleotide adenylyltransferase (EC 2.7.7.18). Genes: nadD (SAMN04489759_11435, A0A1G7Y5A0)
  nicotinate beta-D-ribonucleotide + ATP + H(+) = deamido-NAD(+) + diphosphate [RHEA:22860]

Sub-pathway: NAD(+) from deamido-NAD(+) (L-Gln route)
Step 1 of 1: NAD(+) synthase (glutamine-hydrolyzing) (EC 6.3.5.1). Genes: nadE (SAMN04489759_10610, A0A1G7SYN9), SAMN04489759_1143 (A0A1G7Y1I9)
  deamido-NAD(+) + L-glutamine + ATP + H2O = L-glutamate + AMP + diphosphate + NAD(+) + H(+) [RHEA:24384]
